S-adenosyl-L-methionine biosynthesis in Lachnospira pectinoschiza

Class: Amino-acid biosynthesis. Proteins placed by automatic annotation (unreviewed entries).

Sub-pathway: S-adenosyl-L-methionine from L-methionine
Step 1 of 1: methionine adenosyltransferase (EC 2.5.1.6). Genes: metK (SAMN05216544_1946, A0A1G9YV65)
  L-methionine + ATP + H2O = S-adenosyl-L-methionine + phosphate + diphosphate [RHEA:21080]
